# Protein modification > lipidation > glycophosphatidylinositol (GPI) anchor addition > GPI pre-assembly > phosphodiesterase (PIG-O)

Organism: Magnolia biondii
Source: MapMan bin assignment (PLAZA 5.0)

Genes assigned to this bin (1):
- MBI05_g35190_MAGBIO

Identifier: 18.3.4.1.8
Parent bin: Protein modification > lipidation > glycophosphatidylinositol (GPI) anchor addition > GPI pre-assembly
